A KEGG organism pathway
Organism: Anopheles arabiensis (Eukaryotes > Animals > Insects > Diptera)
Projected from a reference pathway through KEGG orthologs, so not all of it need apply to this organism.

Reactions
Capecitabine (JAN/USP/INN) => 5'-Deoxy-5-fluorocytidine. Capecitabine + H2O <=> 5'-Deoxy-5-fluorocytidine + 1-Pentanol + CO2 (R08220, EC 3.1.1.1). Catalysed by carboxylesterase 1: 120895583.
5'-Deoxy-5-fluorocytidine => Doxifluridine (JP19/INN). 5'-Deoxy-5-fluorocytidine + H2O <=> 5'-Deoxy-5-fluorouridine + Ammonia (R08221, EC 3.5.4.5). Catalysed by cytidine deaminase: 120902406.
Fluorouracil (JP19/USP/INN) => 5,6-Dihydro-5-fluorouracil. 5-FU + NADPH + H+ <=> 5,6-Dihydro-5-fluorouracil + NADP+ (R08226, EC 1.3.1.2). Catalysed by dihydropyrimidine dehydrogenase (NADP+): su(r) (120905824).
5,6-Dihydro-5-fluorouracil => alpha-Fluoro-beta-ureidopropionic acid. 5,6-Dihydro-5-fluorouracil + H2O <=> alpha-Fluoro-beta-ureidopropionic acid (R08227, EC 3.5.2.2). Catalysed by dihydropyrimidinase: CRMP (120893983).
alpha-Fluoro-beta-ureidopropionic acid => alpha-Fluoro-beta-alanine. alpha-Fluoro-beta-ureidopropionic acid + H2O <=> alpha-Fluoro-beta-alanine + CO2 + Ammonia (R08228, EC 3.5.1.6). Catalysed by beta-ureidopropionase: 120899822.
Fluorouracil (JP19/USP/INN) <=> 5-Fluorouridine. 5-FU + alpha-D-Ribose 1-phosphate <=> 5-Fluorouridine + Orthophosphate (R08229, EC 2.4.2.3). Catalysed by uridine phosphorylase: 120905976.
5-Fluorouridine => 5-Fluorouridine monophosphate. 5-Fluorouridine + ATP <=> 5-Fluorouridine monophosphate + ADP (R08232, EC 2.7.1.48). Catalysed by uridine kinase: Uck (120893624), l(2)k01209 (120908570).
5-Fluorouridine monophosphate => 5-Fluorouridine diphosphate. ATP + 5-Fluorouridine monophosphate <=> ADP + 5-Fluorouridine diphosphate (R11891, EC 2.7.4.14). Catalysed by UMP-CMP kinase: Dak1 (120904803).
5-Fluorouridine diphosphate => 5-Fluorodeoxyuridine diphosphate. 5-Fluorodeoxyuridine diphosphate + Thioredoxin disulfide + H2O <=> 5-Fluorouridine diphosphate + Thioredoxin (R11893, EC 1.17.4.1). Catalysed by ribonucleoside-diphosphate reductase subunit M1: RnrL (120903092); ribonucleoside-diphosphate reductase subunit M2: RnrS (120895725).
5-Fluorodeoxyuridine diphosphate => 5-Fluorodeoxyuridine triphosphate. ATP + 5-Fluorodeoxyuridine diphosphate <=> ADP + 5-Fluorodeoxyuridine triphosphate (R11895, EC 2.7.4.6). Catalysed by nucleoside-diphosphate kinase: 120894046, awd (120895209).
5-Fluorodeoxyuridine triphosphate => 5-Fluorodeoxyuridine monophosphate. 5-Fluorodeoxyuridine triphosphate + H2O <=> 5-Fluorodeoxyuridine monophosphate + Diphosphate (R11896, EC 3.6.1.23). Catalysed by dUTP diphosphatase: dUTPase (120901464).
5-Fluorodeoxyuridine monophosphate => 5-Fluorodeoxyuridine diphosphate. ATP + 5-Fluorodeoxyuridine monophosphate <=> ADP + 5-Fluorodeoxyuridine diphosphate (R11892, EC 2.7.4.14). Catalysed by UMP-CMP kinase: Dak1.
5-Fluorouridine diphosphate => 5-Fluorouridine triphosphate. ATP + 5-Fluorouridine diphosphate <=> ADP + 5-Fluorouridine triphosphate (R11894, EC 2.7.4.6). Catalysed by nucleoside-diphosphate kinase: 120894046, awd.
Fluorouracil (JP19/USP/INN) => 5-Fluorouridine monophosphate. 5-FU + 5-Phospho-alpha-D-ribose 1-diphosphate <=> 5-Fluorouridine monophosphate + Diphosphate (R08231, EC 2.4.2.10). Catalysed by uridine monophosphate synthetase: r-l (120905664).
Mercaptopurine (INN) => 6-Thiourate. 6-Mercaptopurine + 2 H2O + 2 Oxygen <=> 6-Thiourate + 2 Hydrogen peroxide (R08235, EC 1.17.3.2). Catalysed by xanthine dehydrogenase/oxidase: 120894535, 120897231, 120902756, 120902793, ry (120902945), 120902946, 120907621, 120908477, 120908478.
6-Thioinosine-5'-monophosphate => 6-Thioxanthine 5'-monophosphate. 6-Thioinosine-5'-monophosphate + NAD+ + H2O <=> 6-Thioxanthine 5'-monophosphate + NADH + H+ (R08240, EC 1.1.1.205). Catalysed by IMP dehydrogenase: ras (120902559).
6-Thioxanthine 5'-monophosphate => 6-Thioguanosine monophosphate. 6-Thioxanthine 5'-monophosphate + ATP + L-Glutamine + H2O <=> 6-Thioguanosine monophosphate + AMP + Diphosphate + L-Glutamate (R08244, EC 6.3.5.2). Catalysed by GMP synthase (glutamine-hydrolysing): bur (120904313).
6-Mercaptopurine ribonucleoside triphosphate => 6-Thioinosine-5'-monophosphate. 6-Mercaptopurine ribonucleoside triphosphate + H2O <=> 6-Thioinosine-5'-monophosphate + Diphosphate (R08243, EC 3.6.1.66). Catalysed by XTP/dITP diphosphohydrolase: 120903316.
N-Acetylisoniazid => Isonicotinic acid + Acetylhydrazine. N-Acetylisoniazid + H2O <=> Acetylhydrazine + Isonicotinic acid (R08249, EC 3.1.1.1). Catalysed by carboxylesterase 1: 120895583.
Hepatotoxins => R-S-Glutathione. Hepatotoxins + Glutathione <=> R-S-Glutathione (R11905, EC 2.5.1.18). Catalysed by glutathione S-transferase: 120893653, 120894586, 120894659, 120895222, 120895764, 120895765, GstD11 (120896443), 120896818, 120899586, 120900431, 120900432, 120900433, 120900434, 120900435, 120900436, 120900438, 120900439, 120900440, 120900441, 120900442, 120900443, 120902312, 120903466, GstT3 (120905647), 120905813, 120905814, 120905839, gfzf (120906346), 120907631, 120908427, 120908434, 120908851.
Isoniazid (JP19/USP/INN) => Hydrazine + Isonicotinic acid. Isoniazid + H2O <=> Isonicotinic acid + Hydrazine (R08251, EC 3.1.1.1). Catalysed by carboxylesterase 1: 120895583.
Irinotecan (INN) => SN-38. Irinotecan + H2O <=> SN-38 + 1,4'-Bipiperidine-1'-carboxylic acid (R08255, EC 3.1.1.1). Catalysed by carboxylesterase 1: 120895583.
SN-38 => SN38 glucuronide. SN-38 + UDP-glucuronate <=> SN38 glucuronide + UDP (R08259, EC 2.4.1.17). Catalysed by glucuronosyltransferase: 120895949, 120896370, 120896379, 120896384, 120897183, 120897249, 120897512, 120897513, 120898653, 120899766, 120900873, 120901456, 120901457, 120903649, 120904116, 120904975, 120908807.
SN38 glucuronide => SN-38. SN38 glucuronide + H2O <=> SN-38 + D-Glucuronate (R08260, EC 3.2.1.31). Catalysed by beta-glucuronidase: 120900988.
NPC => SN-38. NPC + H2O <=> SN-38 + 4-Amino-1-piperidinecarboxylic acid (R08258, EC 3.1.1.1). Catalysed by carboxylesterase 1: 120895583.

This pathway is Drug metabolism - other enzymes - Anopheles arabiensis.
KEGG pathway aara00983
Class: Metabolism > Xenobiotics biodegradation and metabolism
